Pyridoxine 5'-phosphate biosynthesis in Palleronia caenipelagi

Class: Cofactor biosynthesis. Proteins placed by automatic annotation (unreviewed entries).

Sub-pathway: pyridoxine 5'-phosphate from D-erythrose 4-phosphate
Step 4 of 5: 4-hydroxythreonine-4-phosphate dehydrogenase (EC 1.1.1.262). Genes: pdxA (FEV53_02215, A0A547Q9H4)
  4-(phosphooxy)-L-threonine + NAD(+) = 3-amino-2-oxopropyl phosphate + CO2 + NADH [RHEA:32275]
Step 5 of 5: pyridoxine 5'-phosphate synthase (EC 2.6.99.2). Genes: pdxJ (FEV53_02780, A0A547Q9N7)
  3-amino-2-oxopropyl phosphate + 1-deoxy-D-xylulose 5-phosphate = pyridoxine 5'-phosphate + phosphate + 2 H2O + H(+) [RHEA:15265]
